Alpha-ribazole biosynthesis in Micromonospora citrea

Class: Nucleoside biosynthesis. Proteins placed by automatic annotation (unreviewed entries).

Sub-pathway: alpha-ribazole from 5,6-dimethylbenzimidazole
Step 1 of 2: nicotinate-nucleotide--dimethylbenzimidazole phosphoribosyltransferase (EC 2.4.2.21). Genes: cobT (GA0070606_4509, A0A1C6VLP3)
  5,6-dimethylbenzimidazole + nicotinate beta-D-ribonucleotide = alpha-ribazole 5'-phosphate + nicotinate + H(+) [RHEA:11196]
